L-tryptophan biosynthesis in Roseiarcus fermentans

Class: Amino-acid biosynthesis. Proteins placed by automatic annotation (unreviewed entries).

Sub-pathway: L-tryptophan from chorismate
Step 1 of 5: anthranilate synthase (EC 4.1.3.27). Genes: trpE (DFR50_14620, A0A366EM88)
  chorismate + L-glutamine = anthranilate + pyruvate + L-glutamate + H(+) [RHEA:21732]
Step 2 of 5: anthranilate phosphoribosyltransferase (EC 2.4.2.18). Genes: trpD (DFR50_1098, A0A366FKK9)
  N-(5-phospho-beta-D-ribosyl)anthranilate + diphosphate = 5-phospho-alpha-D-ribose 1-diphosphate + anthranilate [RHEA:11768]
Step 3 of 5: phosphoribosylanthranilate isomerase (EC 5.3.1.24). Genes: trpF (DFR50_14341, A0A366EPZ7)
  N-(5-phospho-beta-D-ribosyl)anthranilate = 1-(2-carboxyphenylamino)-1-deoxy-D-ribulose 5-phosphate [RHEA:21540]
Step 4 of 5: indole-3-glycerol-phosphate synthase (EC 4.1.1.48). Genes: DFR50_1095 (A0A366FHV2), trpC (DFR50_1097, A0A366FHW3), DFR50_1094 (A0A366FI27)
  1-(2-carboxyphenylamino)-1-deoxy-D-ribulose 5-phosphate + H(+) = (1S,2R)-1-C-(indol-3-yl)glycerol 3-phosphate + CO2 + H2O [RHEA:23476]
Step 5 of 5: tryptophan synthase (EC 4.2.1.20). Genes: trpB (DFR50_14342, A0A366ENL1), trpA (DFR50_12430, A0A366F215), trpB (DFR50_121101, A0A366F7R6)
  (1S,2R)-1-C-(indol-3-yl)glycerol 3-phosphate + L-serine = D-glyceraldehyde 3-phosphate + L-tryptophan + H2O [RHEA:10532]
